52773.3 (emmamglass/PATHGENN): Inositol phosphate metabolism
Organism: Schaalia meyeri
4 reactions and 3 genes.
The model file names no subsystems; reactions are grouped by the subsystem or pathway that their identifiers have in BiGG, VMH, KEGG or MetaCyc, so a group may be only a fragment of its pathway.
Identifiers like msm:MSMEG_4650 are KEGG genes, often of other species, which seem to stand in for this genome's matching genes.

1. D-Chiro-Inositol:Nad+ Oxidoreductase (rxn16798_c), EC 1.1.1.18, 1.1.1.369
   (+)-chiro-inositol + NAD <=> (2R,3R,4S,5S,6R)-2,3,4,5,6-pentahydroxycyclohexanone + NADH + H+  (cytosol)
   Genes: msm:MSMEG_4650

2. 1D-myo-Inositol 1-phosphate phosphohydrolase (rxn30897_c), EC 3.1.3.25
   Inositol 1-phosphate + H2O => Phosphate + L-Inositol  (cytosol)
   Genes: soo:FBF35_05220

3. 1D-myo-Inositol 4-phosphate phosphohydrolase (rxn28169_c), EC 3.1.3.25
   Inositol 4-phosphate + H2O => Phosphate + L-Inositol  (cytosol)
   Genes: soo:FBF35_05220

4. Myo-Inositol-Hexaphosphate 3-Phosphohydrolase (rxn28543_c), EC 3.1.3.62, 3.1.3.8
   Phytate + H2O <=> Inositol 1,2,4,5,6-pentakisphosphate + Phosphate  (cytosol)
   Genes: glp:Glo7428_1096